Prostaglandin biosynthesis in Certhia familiaris

Class: Lipid metabolism. Proteins placed by automatic annotation (unreviewed entries).

Member: prostaglandin-E synthase (EC 5.3.99.3). Genes: Ptges2 (CERFAM_R12955, A0A851S5W1)
  prostaglandin H2 = prostaglandin E2 [RHEA:12893]
  prostaglandin H2 = (12S)-hydroxy-(5Z,8E,10E)-heptadecatrienoate + malonaldehyde [RHEA:48644]
Member. Genes: Ptgs1 (CERFAM_R00294, A0A851SCJ1)
  (9Z,12Z)-octadecadienoate + AH2 + O2 = (9R)-hydroxy-(10E,12Z)-octadecadienoate + A + H2O [RHEA:75447]
  (9Z,12Z)-octadecadienoate + AH2 + O2 = (13S)-hydroxy-(9Z,11E)-octadecadienoate + A + H2O [RHEA:75451]
  (9Z,12Z)-octadecadienoate + AH2 + O2 = (13R)-hydroxy-(9Z,11E)-octadecadienoate + A + H2O [RHEA:75455]
  (9Z,12Z)-octadecadienoate + AH2 + O2 = (9S)-hydroxy-(10E,12Z)-octadecadienoate + A + H2O [RHEA:75459]
Member. Genes: Ptgs2 (CERFAM_R02845, A0A851RRB6)
  (9Z,12Z)-octadecadienoate + AH2 + O2 = (9R)-hydroxy-(10E,12Z)-octadecadienoate + A + H2O [RHEA:75447]
  (9Z,12Z)-octadecadienoate + AH2 + O2 = (9S)-hydroxy-(10E,12Z)-octadecadienoate + A + H2O [RHEA:75459]
  (9Z,12Z)-octadecadienoate + AH2 + O2 = (13S)-hydroxy-(9Z,11E)-octadecadienoate + A + H2O [RHEA:75451]
  (9Z,12Z)-octadecadienoate + AH2 + O2 = (13R)-hydroxy-(9Z,11E)-octadecadienoate + A + H2O [RHEA:75455]
